Organism: Equus caballus

Ligands in cell-cell communication lists:
- ANOS1: listed by ConnectomeDB2025; inferred from the human pair; PMID 19696444
- CCN2: listed by ConnectomeDB2025; inferred from the human pair; PMID 21914781
- CDH1: listed by ConnectomeDB2025; inferred from the human pair; PMID 26420260
- FAM3B: listed by ConnectomeDB2025; inferred from the human pair; PMID 33975953
- FGF1: listed by ConnectomeDB2025; inferred from the human pair; PMID 10336501, 11032250, 16597617, 22442730, 24509440, 8663044, 8756477
- FGF10: listed by ConnectomeDB2025; inferred from the human pair; PMID 16597617
- FGF16: listed by ConnectomeDB2025; inferred from the human pair; PMID 16597617
- FGF17: listed by ConnectomeDB2025; inferred from the human pair; PMID 10381577, 16597617
- FGF18: listed by ConnectomeDB2025; inferred from the human pair; PMID 16597617
- FGF19: listed by ConnectomeDB2025; inferred from the human pair; PMID 16597617, 22442730
- FGF2: listed by ConnectomeDB2025; inferred from the human pair; PMID 10950949, 21914781, 24509440
- FGF20: listed by ConnectomeDB2025; inferred from the human pair; PMID 15621532, 16597617
- FGF21: listed by ConnectomeDB2025; inferred from the human pair; PMID 16597617
- FGF22: listed by ConnectomeDB2025; inferred from the human pair; PMID 16597617
- FGF23: listed by ConnectomeDB2025; inferred from the human pair; PMID 16081635, 16597617
- FGF3: listed by ConnectomeDB2025; inferred from the human pair; PMID 7592624, 8663044
- FGF4: listed by ConnectomeDB2025; inferred from the human pair; PMID 11486033
- FGF5: listed by ConnectomeDB2025; inferred from the human pair; PMID 8386828, 8663044
- FGF6: listed by ConnectomeDB2025; inferred from the human pair; PMID 8663044
- FGF7: listed by ConnectomeDB2025; inferred from the human pair; PMID 16597617
- FGF8: listed by ConnectomeDB2025; inferred from the human pair; PMID 16597617, 8290257
- FGF9: listed by ConnectomeDB2025; inferred from the human pair; PMID 16597617, 8663044
- GREM1: listed by ConnectomeDB2025; inferred from the human pair; PMID 35624341
- L1CAM: listed by ConnectomeDB2025; inferred from the human pair; PMID 18222703
- LOC100630489: listed by ConnectomeDB2025; inferred from the human pair; PMID 9558385
- MMP2: listed by ConnectomeDB2025; inferred from the human pair; PMID 8692946
- NCAM1: listed by ConnectomeDB2025; inferred from the human pair; PMID 12121226
- NECTIN1: listed by ConnectomeDB2025; inferred from the human pair; PMID 22955284

Receptor: FGFR1